FMN biosynthesis in Catonella morbi ATCC 51271

Class: Cofactor biosynthesis. Proteins placed by automatic annotation (unreviewed entries).

Sub-pathway: FMN from riboflavin (ATP route)
Step 1 of 1: riboflavin kinase (EC 2.7.1.26); FAD synthase (EC 2.7.7.2). Genes: GCWU0000282_000123 (V2ZCT2)
  riboflavin + ATP = FMN + ADP + H(+) [RHEA:14357]
  FMN + ATP + H(+) = FAD + diphosphate [RHEA:17237]
